Carbohydrate metabolism > oxidative pentose phosphate pathway > oxidative phase
Hordeum vulgare, MapMan bin assignment (PLAZA 5.0)

Identifier: 3.9.1
Parent bin: Carbohydrate metabolism > oxidative pentose phosphate pathway
Child terms with annotated genes: Carbohydrate metabolism > oxidative pentose phosphate pathway > oxidative phase > glucose-6-phosphate dehydrogenase (5); Carbohydrate metabolism > oxidative pentose phosphate pathway > oxidative phase > 6-phosphogluconolactonase (3); Carbohydrate metabolism > oxidative pentose phosphate pathway > oxidative phase > 6-phosphogluconate dehydrogenase (2)

Carbohydrate metabolism > oxidative pentose phosphate pathway > oxidative phase > glucose-6-phosphate dehydrogenase (5):
Horvu_MOREX_2H01G062400 Horvu_MOREX_2H01G506400 Horvu_MOREX_4H01G282000 Horvu_MOREX_6H01G193100 Horvu_MOREX_6H01G320500

Carbohydrate metabolism > oxidative pentose phosphate pathway > oxidative phase > 6-phosphogluconolactonase (3):
Horvu_MOREX_2H01G220500, Horvu_MOREX_5H01G477800, Horvu_MOREX_7H01G346000

Carbohydrate metabolism > oxidative pentose phosphate pathway > oxidative phase > 6-phosphogluconate dehydrogenase (2):
- Horvu_MOREX_1H01G520500
- Horvu_MOREX_7H01G030800
